Phenylalanine metabolism - Candidatus Nitrosacidococcus tergens
KEGG pathway ntg00360
Organism: Candidatus Nitrosacidococcus tergens (Prokaryotes > Bacteria > other Gammaproteobacteria > Nitrosacidococcus)
Derived from the reference map by orthology, which does not show that the pathway is active here.
Only part of this genome's gene assignments is listed here.
Class: Metabolism > Amino acid metabolism

## Reactions
- Phenylpyruvate <=> L-Phenylalanine. L-Phenylalanine + 2-Oxoglutarate <=> Phenylpyruvate + L-Glutamate (R00694, EC 2.6.1.1, 2.6.1.9). Catalysed by aspartate aminotransferase: aspC (NSCAC_1014); histidinol-phosphate aminotransferase: hisC (NSCAC_0881), hisC (NSCAC_1567).
- D-Phenylalanine <=> Phenylpyruvate. D-Phenylalanine + 2-Oxoglutarate <=> Phenylpyruvate + D-Glutamate (R01582, EC 2.6.1.21). Catalysed by D-alanine transaminase: dat (NSCAC_1485).
- L-Phenylalanine => Phenethylamine. L-Phenylalanine <=> Phenethylamine + CO2 (R00699, EC 4.1.1.28). Catalysed by aromatic-L-amino-acid/L-tryptophan decarboxylase: DDC (NSCAC_0134).
